Organism: Phorcysia thermohydrogeniphila. Proteins placed by automatic annotation (unreviewed entries).

Member: glycine hydroxymethyltransferase (EC 2.1.2.1). Genes: glyA (CLV27_1424, A0A4R1G9T7)
  (6R)-5,10-methylene-5,6,7,8-tetrahydrofolate + glycine + H2O = (6S)-5,6,7,8-tetrahydrofolate + L-serine [RHEA:15481]
Member: methylenetetrahydrofolate reductase (NADH) (EC 1.5.1.54); methylenetetrahydrofolate reductase [NAD(P)H] (EC 1.5.1.20). Genes: CLV27_0186 (A0A4R1GHW4)
  (6S)-5-methyl-5,6,7,8-tetrahydrofolate + NAD(+) = (6R)-5,10-methylene-5,6,7,8-tetrahydrofolate + NADH + H(+) [RHEA:19821]
Member: methenyltetrahydrofolate cyclohydrolase (EC 3.5.4.9); methylenetetrahydrofolate dehydrogenase (NADP(+)) (EC 1.5.1.5). Genes: folD (CLV27_0473, A0A4R1GE41)
  (6R)-5,10-methenyltetrahydrofolate + H2O = (6R)-10-formyltetrahydrofolate + H(+) [RHEA:23700]
  (6R)-5,10-methylene-5,6,7,8-tetrahydrofolate + NADP(+) = (6R)-5,10-methenyltetrahydrofolate + NADPH [RHEA:22812]

Pathway: tetrahydrofolate interconversion (one-carbon metabolism) in Phorcysia thermohydrogeniphila.
